# Photosynthesis > photophosphorylation > photosystem I > PS-I complex > component PsaF

Organism: Carica papaya
Source: MapMan bin assignment (PLAZA 5.0)

Genes assigned to this bin (1):
- Cpa.g.sc882.3

Identifier: 1.1.4.2.6
Parent bin: Photosynthesis > photophosphorylation > photosystem I > PS-I complex
